# Vesicle trafficking > post-Golgi trafficking > clathrin coated vesicle (CCV) machinery > TPLATE cargo co-adaptor complex > component LOLITA

Organism: Marchantia polymorpha
Source: MapMan bin assignment (PLAZA 5.0)

Genes assigned to this bin (1):
- Mapoly0005s0226

Identifier: 22.3.1.7.3
Parent bin: Vesicle trafficking > post-Golgi trafficking > clathrin coated vesicle (CCV) machinery > TPLATE cargo co-adaptor complex
